Glyoxylate cycle in Pseudomonas brassicae

Class: Carbohydrate metabolism. Proteins placed by automatic annotation (unreviewed entries).

Sub-pathway: (S)-malate from isocitrate
Step 2 of 2: malate synthase (EC 2.3.3.9). Genes: glcB (G3436_03680, A0A6B3NUW7)
  glyoxylate + acetyl-CoA + H2O = (S)-malate + CoA + H(+) [RHEA:18181]
